L-methionine biosynthesis via de novo pathway in Rhodocyclus tenuis

Class: Amino-acid biosynthesis. Proteins placed by automatic annotation (unreviewed entries).

Sub-pathway: L-homoserine from L-aspartate
Step 1 of 3: aspartate kinase (EC 2.7.2.4). Genes: GGD90_002845 (A0A840G7Y5)
  L-aspartate + ATP = 4-phospho-L-aspartate + ADP [RHEA:23776]
Step 2 of 3: aspartate-semialdehyde dehydrogenase (EC 1.2.1.11). Genes: asd (GGD90_002505, A0A840G1I0)
  L-aspartate 4-semialdehyde + phosphate + NADP(+) = 4-phospho-L-aspartate + NADPH + H(+) [RHEA:24284]

Sub-pathway: O-acetyl-L-homoserine from L-homoserine
Step 1 of 1: homoserine O-acetyltransferase (EC 2.3.1.31). Genes: metXA (GGD90_001912, A0A840GA42)
  L-homoserine + acetyl-CoA = O-acetyl-L-homoserine + CoA [RHEA:13701]

Sub-pathway: O-succinyl-L-homoserine from L-homoserine
Step 1 of 1: homoserine O-succinyltransferase (EC 2.3.1.46). Genes: metXS (GGD90_000476, A0A840FVK7)
  L-homoserine + succinyl-CoA = O-succinyl-L-homoserine + CoA [RHEA:22008]

Sub-pathway: L-homocysteine from O-succinyl-L-homoserine
Step 1 of 1. Genes: metZ (GGD90_002517, A0A840G8E0)
  O-succinyl-L-homoserine + hydrogen sulfide = L-homocysteine + succinate [RHEA:27826]

Sub-pathway: L-methionine from L-homocysteine (MetE route)
Step 1 of 1: 5-methyltetrahydropteroyltriglutamate--homocysteine S-methyltransferase (EC 2.1.1.14). Genes: metE (GGD90_002084, A0A840GHN9)
  5-methyltetrahydropteroyltri-L-glutamate + L-homocysteine = tetrahydropteroyltri-L-glutamate + L-methionine [RHEA:21196]

Sub-pathway: L-methionine from L-homocysteine (MetH route)
Step 1 of 1: methionine synthase (EC 2.1.1.13). Genes: GGD90_000492 (A0A840G102)
  (6S)-5-methyl-5,6,7,8-tetrahydrofolate + L-homocysteine = (6S)-5,6,7,8-tetrahydrofolate + L-methionine [RHEA:11172]

Not placed at a step:
Other members. Genes: GGD90_002830 (A0A840GCS0)
